PpGpp biosynthesis in Pseudolactococcus reticulitermitis

Class: Purine metabolism. Proteins placed by automatic annotation (unreviewed entries).

Sub-pathway: ppGpp from GTP
Step 1 of 2: GTP diphosphokinase (EC 2.7.6.5). Genes: RsY01_1597 (A0A224XEH9)
  GTP + ATP = guanosine 3'-diphosphate 5'-triphosphate + AMP [RHEA:22088]

Not placed at a step:
Other members. Genes: RsY01_546 (A0A224X277)
